One subsystem of AGORA2 uncultured Ruminococcus sp ERR1022403, a genome-scale metabolic model of uncultured Ruminococcus sp ERR1022403, version 2.01: 18 reactions and 34 genes.

- L-aspartate + ATP → 4-Phospho-L-aspartate + ADP in the cytosol. aspartate kinase, irreversible, encoded by uncultured_Ruminococcus_sp_ERR1022403.RAST.CDS.5682 or uncultured_Ruminococcus_sp_ERR1022403.RAST.CDS.2574 or uncultured_Ruminococcus_sp_ERR1022403.RAST.CDS.5154.
- L-Aspartate 4-semialdehyde + Nicotinamide adenine dinucleotide phosphate + hydrogenphosphate ⇌ 4-Phospho-L-aspartate + proton + Nicotinamide adenine dinucleotide phosphate - reduced in the cytosol. aspartate-semialdehyde dehydrogenase (EC 1.2.1.11), encoded by uncultured_Ruminococcus_sp_ERR1022403.RAST.CDS.2801 or uncultured_Ruminococcus_sp_ERR1022403.RAST.CDS.5316. MetaNetX MNXR832.
- Choline + Nicotinamide adenine dinucleotide → betaine aldehyde + proton + Nicotinamide adenine dinucleotide - reduced in the cytosol. choline dehydrogenase (EC 1.1.1.-, 1.1.1.1), encoded by uncultured_Ruminococcus_sp_ERR1022403.RAST.CDS.4493 or uncultured_Ruminococcus_sp_ERR1022403.RAST.CDS.2140 or uncultured_Ruminococcus_sp_ERR1022403.RAST.CDS.4245 or uncultured_Ruminococcus_sp_ERR1022403.RAST.CDS.3750 or uncultured_Ruminococcus_sp_ERR1022403.RAST.CDS.3037. Rhea 33054; KEGG R08557; MetaNetX MNXR96697.
- L-homoserine + Nicotinamide adenine dinucleotide ⇌ L-Aspartate 4-semialdehyde + proton + Nicotinamide adenine dinucleotide - reduced in the cytosol. homoserine dehydrogenase (NADH) (EC 1.1.1.3), encoded by uncultured_Ruminococcus_sp_ERR1022403.RAST.CDS.1588 or uncultured_Ruminococcus_sp_ERR1022403.RAST.CDS.2754 or uncultured_Ruminococcus_sp_ERR1022403.RAST.CDS.2572. MetaNetX MNXR3044.
- L-homoserine + Nicotinamide adenine dinucleotide phosphate ⇌ L-Aspartate 4-semialdehyde + proton + Nicotinamide adenine dinucleotide phosphate - reduced in the cytosol. homoserine dehydrogenase (NADPH) (EC 1.1.1.3), encoded by uncultured_Ruminococcus_sp_ERR1022403.RAST.CDS.2572 or uncultured_Ruminococcus_sp_ERR1022403.RAST.CDS.1588 or uncultured_Ruminococcus_sp_ERR1022403.RAST.CDS.2754. MetaNetX MNXR3045.
- ATP + L-homoserine → ADP + proton + O-phosphonato-L-homoserine(2-) in the cytosol. homoserine kinase (EC 2.7.1.39), encoded by uncultured_Ruminococcus_sp_ERR1022403.RAST.CDS.1587. Rhea 13988; KEGG R01771; MetaNetX MNXR100737.
- Water + O-phosphonato-L-homoserine(2-) → hydrogenphosphate + L-threonine in the cytosol. Threonine Synthase (EC 4.2.3.1), encoded by uncultured_Ruminococcus_sp_ERR1022403.RAST.CDS.2805 or uncultured_Ruminococcus_sp_ERR1022403.RAST.CDS.3580. KEGG R01466; MetaNetX MNXR104846.
- L-threonine → Acetaldehyde + Glycine in the cytosol. Threonine aldolase, encoded by uncultured_Ruminococcus_sp_ERR1022403.RAST.CDS.2782 or uncultured_Ruminococcus_sp_ERR1022403.RAST.CDS.3634.
- Glycine + proton + Succinyl-CoA → 5-Amino-4-oxopentanoate + Carbon dioxide + Coenzyme A in the cytosol. 5-aminolevulinate synthase (EC 2.3.1.37), no gene assigned. MetaNetX MNXR628.
- L-serine + 5,6,7,8-Tetrahydrofolate ⇌ Glycine + Water + 5,10-Methylenetetrahydrofolate in the cytosol. Glycine Hydroxymethyltransferase, Reversible (EC 2.1.2.1), encoded by uncultured_Ruminococcus_sp_ERR1022403.RAST.CDS.4774. Rhea 15484; KEGG R00945; MetaNetX MNXR100142.
- Nicotinamide adenine dinucleotide + L-threonine → L-2-amino-3-oxobutanoic acid + proton + Nicotinamide adenine dinucleotide - reduced in the cytosol. L-threonine dehydrogenase (EC 1.1.1.103), encoded by uncultured_Ruminococcus_sp_ERR1022403.RAST.CDS.1523. MetaNetX MNXR69968.
- L-threonine → 2-Oxobutanoate + Ammonium in the cytosol. L-Threonine Deaminase (EC 4.3.1.19), encoded by uncultured_Ruminococcus_sp_ERR1022403.RAST.CDS.2986 or uncultured_Ruminococcus_sp_ERR1022403.RAST.CDS.5810. KEGG R00996; MetaNetX MNXR104714.
- 3-Phospho-D-glycerate + Nicotinamide adenine dinucleotide ⇌ 3-phosphonatooxypyruvate(3-) + proton + Nicotinamide adenine dinucleotide - reduced in the cytosol. 3-Phospho-D-glycerateNAD+ 2-oxidoreductase (EC 1.1.1.95), encoded by uncultured_Ruminococcus_sp_ERR1022403.RAST.CDS.2157 or uncultured_Ruminococcus_sp_ERR1022403.RAST.CDS.3454 or uncultured_Ruminococcus_sp_ERR1022403.RAST.CDS.4970 or uncultured_Ruminococcus_sp_ERR1022403.RAST.CDS.187 or uncultured_Ruminococcus_sp_ERR1022403.RAST.CDS.4864 or uncultured_Ruminococcus_sp_ERR1022403.RAST.CDS.681 or uncultured_Ruminococcus_sp_ERR1022403.RAST.CDS.3331. MetaNetX MNXR4184.
- 3-phosphonatooxypyruvate(3-) + L-glutamate → 2-Oxoglutarate + O-Phospho-L-serine in the cytosol. Phosphoserine Transaminase (EC 2.6.1.52), encoded by uncultured_Ruminococcus_sp_ERR1022403.RAST.CDS.4863 or uncultured_Ruminococcus_sp_ERR1022403.RAST.CDS.3455. Rhea 14332; KEGG R04173; MetaNetX MNXR103225.
- Water + O-Phospho-L-serine → hydrogenphosphate + L-serine in the cytosol. Phosphoserine Phosphatase (L-Serine) (EC 3.1.3.3), encoded by uncultured_Ruminococcus_sp_ERR1022403.RAST.CDS.3723. Rhea 21211; KEGG R00582; MetaNetX MNXR103260.
- Water + O2 + Sarcosine → formaldehyde + Glycine + Hydrogen peroxide in the cytosol. sarcosine oxidase (EC 1.5.3.1), encoded by uncultured_Ruminococcus_sp_ERR1022403.RAST.CDS.3492. MetaNetX MNXR4772.
- D-serine → Ammonium + Pyruvate in the cytosol. d_Serine deaminase (EC 4.3.1.18), encoded by uncultured_Ruminococcus_sp_ERR1022403.RAST.CDS.4578. MetaNetX MNXR84189.
- L-Allo-threonine → Acetaldehyde + Glycine in the cytosol. L-allo-Threonine Aldolase, encoded by uncultured_Ruminococcus_sp_ERR1022403.RAST.CDS.3634 or uncultured_Ruminococcus_sp_ERR1022403.RAST.CDS.2782.

Subsystem: Glycine, serine, alanine, and threonine metabolism